Pathway: Teichoic acid biosynthesis - Acidihalobacter ferrooxydans
KEGG pathway afy00552
Organism: Acidihalobacter ferrooxydans (Prokaryotes > Bacteria > other Gammaproteobacteria > Acidihalobacter)
The steps and any description are KEGG's general ones. This genome's genes are matched to them by orthology.
Class: Metabolism > Glycan biosynthesis and metabolism

## Reactions
  di-trans,poly-cis-Undecaprenyl diphosphate => di-trans,poly-cis-Undecaprenyl phosphate. di-trans,poly-cis-Undecaprenyl diphosphate + H2O <=> di-trans,poly-cis-Undecaprenyl phosphate + Orthophosphate (R05627, EC 3.6.1.27). Catalysed by undecaprenyl-diphosphatase: BW247_04100, BW247_06065; undecaprenyl-diphosphatase: BW247_04320, BW247_11890.
